A KEGG organism pathway
Organism: Mycoplasmopsis columbinasalis (Prokaryotes > Bacteria > Mycoplasmatota > Mycoplasmopsis)
The steps and any description are KEGG's general ones. This genome's genes are matched to them by orthology.

## Reaction sequence 1
1) Acetyl-CoA <=> Acetyl phosphate. Acetyl-CoA + Orthophosphate <=> CoA + Acetyl phosphate (R00230, EC 2.3.1.8). Catalysed by phosphate acetyltransferase: pta_1 (NCTC10184_00479), pta_2 (NCTC10184_00542).
2) Acetyl phosphate <=> Acetate. ATP + Acetate <=> ADP + Acetyl phosphate (R00315, EC 2.7.2.1). Catalysed by acetate kinase: ackA (NCTC10184_00480), MCYN0802 (NCTC10184_00543).

## Further reactions
10-Formyltetrahydrofolate => 5,10-Methenyltetrahydrofolate. 5,10-Methenyltetrahydrofolate + H2O <=> 10-Formyltetrahydrofolate + H+ (R01655, EC 3.5.4.9). Catalysed by methylenetetrahydrofolate dehydrogenase (NADP+) / methenyltetrahydrofolate cyclohydrolase: folD (NCTC10184_00475).
5,10-Methenyltetrahydrofolate => 5,10-Methylenetetrahydrofolate. 5,10-Methylenetetrahydrofolate + NADP+ <=> 5,10-Methenyltetrahydrofolate + NADPH (R01220, EC 1.5.1.5). Catalysed by methylenetetrahydrofolate dehydrogenase (NADP+) / methenyltetrahydrofolate cyclohydrolase: folD.

This pathway is Carbon fixation pathways in prokaryotes - Mycoplasmopsis columbinasalis.
KEGG pathway mcob00720
Class: Metabolism > Energy metabolism

Carbon fixation is an important pathway for autotrophs living in various environments. Plants and cyanobacteria fix CO2 as organic compounds using solar energy mainly by the reductive pentose phosphate cycle (also called Calvin cycle, Calvin-Benson cycle, or Calvin-Benson-Bassham cycle). There are, at least, five additional carbon fixation pathways known to exist in autotrophic bacteria and archaea, which differ in reducing compounds, energy source, and oxygen sensitivity of enzymes. (i) The reductive citric acid cycle (Arnon-Buchanan cycle) is found in microaerophiles and anaerobes, such as green sulfur bacteria. In one complete turn of this cycle, four molecules of CO2 are fixed by the enzymes that are sensitive to oxygen, resulting in the production of one molecule of oxaloacetate, which is itself an intermediate of the cycle. (ii) The reductive acetyl-CoA pathway (Wood-Ljungdahl pathway) is found in strictly anaerobic bacteria and archaea (Proteobacteria, Planctomycetes, Spirochaetes, and Euryarchaeota), some of which are methane-forming. A bifunctional enzyme, carbon monoxide dehydrogenase/acetyl-CoA synthase, catalyzes the reactions from CO2 to CO and from CO2 to a methyl group, and then to generate acetyl-CoA. (iii) The 3-hydroxypropionate bicycle is found in some green non-sulphur bacteria of the family Chloroflexaceae. In one complete turn of this bicycle, three molecules of bicarbonate are converted into one molecule of pyruvate. In addition, this bicycle provides the secondary benefit of useful intermediates for biosynthesis: acetyl-CoA, glyoxylate, and succinyl-CoA. (iv) The hydroxypropionate-hydroxybutyrate cycle is found in aerobic Crenarchaeota, Acidianus, Metallosphaera, and Sulfolobales. Some of the intermediates and the carboxylation reactions are the same as in the 3-hydroxypropionate bicycle. One complete turn of this cycle generates two molecules of acetyl-CoA, one of which is reutilized in the the cycle and the other is removed for cell material biosynthesis. (v) The dicarboxylate-hydroxybutyrate cycle was named after its intermediates: succinate (a kind of dicarboxylate) and hydroxybutyrate. This cycle has been found only in Ignicoccus hospitals, a strictly anaerobic hyperthermophilic archaea. Recent genome study suggests that this cycle may exist in Desulfurococcales (to which Ignicoccus belongs) and Thermoproteales (a taxon close to the origin of archaea). The first half of the cycle, from acetyl-CoA to succinate-CoA, corresponds to the reductive citric acid cycle and the latter half of the cycle, from succinate-CoA to two molecules of acetyl-CoA, corresponds to the hydroxypropionate-hydroxybutyrate cycle.

## Modules complete in this genome
Phosphate acetyltransferase-acetate kinase pathway, acetyl-CoA => acetate (M00579)
